UMP biosynthesis via de novo pathway in Thermoproteus tenax Kra 1

Class: Pyrimidine metabolism. Proteins placed by automatic annotation (unreviewed entries).

Sub-pathway: (S)-dihydroorotate from bicarbonate
Step 1 of 3: carbamoyl-phosphate synthase (glutamine-hydrolyzing) (EC 6.3.5.5); glutaminase (EC 3.5.1.2). Genes: carA (TTX_0468, G4RNJ1)
  hydrogencarbonate + L-glutamine + 2 ATP + H2O = carbamoyl phosphate + L-glutamate + 2 ADP + phosphate + 2 H(+) [RHEA:18633]
  L-glutamine + H2O = L-glutamate + NH4(+) [RHEA:15889]
Step 1 of 3: carbamoyl-phosphate synthase (glutamine-hydrolyzing) (EC 6.3.5.5); carbamoyl-phosphate synthase (ammonia) (EC 6.3.4.16). Genes: carB (TTX_0040, G4RQ82)
  hydrogencarbonate + L-glutamine + 2 ATP + H2O = carbamoyl phosphate + L-glutamate + 2 ADP + phosphate + 2 H(+) [RHEA:18633]
  hydrogencarbonate + NH4(+) + 2 ATP = carbamoyl phosphate + 2 ADP + phosphate + 2 H(+) [RHEA:18029]
Step 2 of 3: aspartate carbamoyltransferase (EC 2.1.3.2). Genes: pyrB (TTX_0801, G4RPG0)
  carbamoyl phosphate + L-aspartate = N-carbamoyl-L-aspartate + phosphate + H(+) [RHEA:20013]

Sub-pathway: UMP from orotate
Step 1 of 2: orotate phosphoribosyltransferase (EC 2.4.2.10). Genes: pyrE (TTX_0798, G4RPF7)
  orotidine 5'-phosphate + diphosphate = orotate + 5-phospho-alpha-D-ribose 1-diphosphate [RHEA:10380]

Not placed at a step:
Other members. Genes: pyrD (TTX_0796, G4RPF6), pyrF (TTX_0800, G4RPF9)
